Glycerophospholipid metabolism in Mycobacterium europaeum

Class: Membrane lipid metabolism. Proteins placed by automatic annotation (unreviewed entries).

Member: glycerol-3-phosphate dehydrogenase [NAD(P)(+)] (EC 1.1.1.94); glycerol-3-phosphate dehydrogenase (NAD(+)) (EC 1.1.1.8). Genes: gpsA (BN000_02177, A0A0U1D981), gpsA (BN000_05116, A0A0U1DS51)
  sn-glycerol 3-phosphate + NAD(+) = dihydroxyacetone phosphate + NADH + H(+) [RHEA:11092]
  sn-glycerol 3-phosphate + NADP(+) = dihydroxyacetone phosphate + NADPH + H(+) [RHEA:11096]
